Urate degradation in Streptomyces caelestis

Class: Purine metabolism. Proteins placed by automatic annotation (unreviewed entries).

Sub-pathway: (S)-allantoin from urate
Step 1 of 3: factor independent urate hydroxylase (EC 1.7.3.3). Genes: ADK41_05365 (A0A0M8QQ28), HDA41_006423 (A0A7W9HAM7)
  urate + O2 + H2O = 5-hydroxyisourate + H2O2 [RHEA:21368]
